Folate Metabolism in Entomoplasma lucivorax ATCC 49196
Subsystem of EMBL GEMs Entomoplasma lucivorax ATCC 49196, a genome-scale metabolic model of Entomoplasma lucivorax ATCC 49196. It holds 7 reactions and 3 genes.
The model file names no subsystems; reactions are grouped by the subsystem or pathway that their identifiers have in BiGG, VMH, KEGG or MetaCyc, so a group may be only a fragment of its pathway.

1. Formate-tetrahydrofolate ligase, EC 6.3.4.3
   ATP + Formate + 5,6,7,8-Tetrahydrofolate -> 10-Formyltetrahydrofolate + ADP + Phosphate  (cytosol)
   Genes: WP_028126879.1

2. Methenyltetrahydrofolate cyclohydrolase, EC 3.5.4.9
   H2O + 5,10-Methenyltetrahydrofolate <-> 10-Formyltetrahydrofolate + H+  (cytosol)
   Genes: WP_028126879.1

3. Glycolaldehyde dehydrogenase, EC 1.2.1.21
   Glycolaldehyde + H2O + NAD+ -> Glycolate + 2 H+ + NADH  (cytosol)
   Genes: WP_028126394.1

4. Methylenetetrahydrofolate dehydrogenase (NADP), EC 1.5.1.5
   5,10-Methylenetetrahydrofolate + NADP+ <-> 5,10-Methenyltetrahydrofolate + NADPH  (cytosol)
   Genes: WP_028126879.1

5. Methylenetetrahydrofolate dehydrogenase  NAD, EC 1.5.1.15
   5,10-Methylenetetrahydrofolate + NAD+ -> 5,10-Methenyltetrahydrofolate + NADH  (cytosol)
   Genes: WP_028126879.1

6. Dihydrofolate reductase
   7,8-Dihydrofolate + NADP+ <-> NADPH + Folate  (cytosol)
   Genes: WP_028126365.1

7. Folate reductase, EC 1.5.1.3
   NADPH + Folate -> 7,8-Dihydrofolate + NADP+  (cytosol)
   Genes: WP_028126365.1

Genes: WP_028126365.1, WP_028126879.1, WP_028126394.1